Propanoate degradation in Nocardia mangyaensis

Class: Organic acid metabolism. Proteins placed by automatic annotation (unreviewed entries).

Member: aconitate hydratase (EC 4.2.1.3); 2-methylisocitrate dehydratase (EC 4.2.1.99). Genes: BOX37_18785 (A0A1J0VUI2)
  citrate = D-threo-isocitrate [RHEA:10336]
  (2S,3R)-3-hydroxybutane-1,2,3-tricarboxylate = 2-methyl-cis-aconitate + H2O [RHEA:17941]
Member: 2-methylisocitrate dehydratase (EC 4.2.1.99). Genes: leuC (BOX37_21900, A0A1J0VVQ4)
  (2S,3R)-3-hydroxybutane-1,2,3-tricarboxylate = 2-methyl-cis-aconitate + H2O [RHEA:17941]
